N(7)-methylguanine-tRNA biosynthesis in Pontibacillus halophilus JSM 076056 = DSM 19796

Class: tRNA modification. Proteins placed by automatic annotation (unreviewed entries).

Member: tRNA (guanine(46)-N(7))-methyltransferase (EC 2.1.1.33). Genes: trmB (N781_09200, A0A0A5I0P6)
  guanosine(46) in tRNA + S-adenosyl-L-methionine = N(7)-methylguanosine(46) in tRNA + S-adenosyl-L-homocysteine [RHEA:42708]
